A KEGG organism pathway
Organism: Janibacter sp. YB324 (Prokaryotes > Bacteria > Actinomycetota > Janibacter)
Projected from a reference pathway through KEGG orthologs, so not all of it need apply to this organism.
Only part of this genome's gene assignments is listed here.

## Reaction sequence 1 (genes listed for only part of it)
(1) Palmitoyl-CoA => trans-Hexadec-2-enoyl-CoA. Palmitoyl-CoA + FAD <=> trans-Hexadec-2-enoyl-CoA + FADH2 (R01279, EC 1.3.3.6, 1.3.8.7, 1.3.8.8). Catalysed by acyl-CoA oxidase: H7A72_07195; acyl-CoA dehydrogenase: H7A72_02570, H7A72_02625, H7A72_13995; long-chain-acyl-CoA dehydrogenase: H7A72_00335.
(2) trans-Hexadec-2-enoyl-CoA <=> (S)-3-Hydroxyhexadecanoyl-CoA. (S)-3-Hydroxyhexadecanoyl-CoA <=> trans-Hexadec-2-enoyl-CoA + H2O (R04738, EC 4.2.1.17). Catalysed by enoyl-CoA hydratase: H7A72_04400; 3-hydroxyacyl-CoA dehydrogenase / enoyl-CoA hydratase / 3-hydroxybutyryl-CoA epimerase: H7A72_00325.
(3) (S)-3-Hydroxyhexadecanoyl-CoA <=> 3-Oxopalmitoyl-CoA. (S)-3-Hydroxyhexadecanoyl-CoA + NAD+ <=> 3-Oxopalmitoyl-CoA + NADH + H+ (R04737, EC 1.1.1.35). Catalysed by 3-hydroxyacyl-CoA dehydrogenase / enoyl-CoA hydratase / 3-hydroxybutyryl-CoA epimerase: H7A72_00325.
(4) 3-Oxopalmitoyl-CoA <=> Tetradecanoyl-CoA + Acetyl-CoA. Tetradecanoyl-CoA + Acetyl-CoA <=> CoA + 3-Oxopalmitoyl-CoA (R03991, EC 2.3.1.16). Catalysed by acetyl-CoA acyltransferase: H7A72_07000.
(5) Tetradecanoyl-CoA => trans-Tetradec-2-enoyl-CoA. Tetradecanoyl-CoA + FAD <=> trans-Tetradec-2-enoyl-CoA + FADH2 (R03990, EC 1.3.3.6, 1.3.8.7, 1.3.8.8). Catalysed by acyl-CoA oxidase: H7A72_07195; acyl-CoA dehydrogenase: H7A72_02570, H7A72_02625, H7A72_13995; long-chain-acyl-CoA dehydrogenase: H7A72_00335.
(6) trans-Tetradec-2-enoyl-CoA <=> (S)-3-Hydroxytetradecanoyl-CoA. (S)-3-Hydroxytetradecanoyl-CoA <=> trans-Tetradec-2-enoyl-CoA + H2O (R04740, EC 4.2.1.17). Catalysed by enoyl-CoA hydratase: H7A72_04400; 3-hydroxyacyl-CoA dehydrogenase / enoyl-CoA hydratase / 3-hydroxybutyryl-CoA epimerase: H7A72_00325.
(7) (S)-3-Hydroxytetradecanoyl-CoA <=> 3-Oxotetradecanoyl-CoA. (S)-3-Hydroxytetradecanoyl-CoA + NAD+ <=> 3-Oxotetradecanoyl-CoA + NADH (R04739, EC 1.1.1.35). Catalysed by 3-hydroxyacyl-CoA dehydrogenase / enoyl-CoA hydratase / 3-hydroxybutyryl-CoA epimerase: H7A72_00325.
(8) 3-Oxotetradecanoyl-CoA <=> Lauroyl-CoA + Acetyl-CoA. Lauroyl-CoA + Acetyl-CoA <=> CoA + 3-Oxotetradecanoyl-CoA (R03858, EC 2.3.1.16). Catalysed by acetyl-CoA acyltransferase: H7A72_07000.
(9) Lauroyl-CoA => 2-trans-Dodecenoyl-CoA. Lauroyl-CoA + FAD <=> 2-trans-Dodecenoyl-CoA + FADH2 (R03857, EC 1.3.3.6, 1.3.8.7, 1.3.8.8). Catalysed by acyl-CoA oxidase: H7A72_07195; acyl-CoA dehydrogenase: H7A72_02570, H7A72_02625, H7A72_13995; long-chain-acyl-CoA dehydrogenase: H7A72_00335.
(10) 2-trans-Dodecenoyl-CoA <=> (S)-3-Hydroxydodecanoyl-CoA. (S)-3-Hydroxydodecanoyl-CoA <=> 2-trans-Dodecenoyl-CoA + H2O (R04170, EC 4.2.1.17). Catalysed by enoyl-CoA hydratase: H7A72_04400; 3-hydroxyacyl-CoA dehydrogenase / enoyl-CoA hydratase / 3-hydroxybutyryl-CoA epimerase: H7A72_00325.
(11) (S)-3-Hydroxydodecanoyl-CoA <=> 3-Oxododecanoyl-CoA. (S)-3-Hydroxydodecanoyl-CoA + NAD+ <=> 3-Oxododecanoyl-CoA + NADH + H+ (R04741, EC 1.1.1.35). Catalysed by 3-hydroxyacyl-CoA dehydrogenase / enoyl-CoA hydratase / 3-hydroxybutyryl-CoA epimerase: H7A72_00325.
(12) 3-Oxododecanoyl-CoA <=> Decanoyl-CoA + Acetyl-CoA. Decanoyl-CoA + Acetyl-CoA <=> CoA + 3-Oxododecanoyl-CoA (R04742, EC 2.3.1.16). Catalysed by acetyl-CoA acyltransferase: H7A72_07000.
(13) Decanoyl-CoA => trans-Dec-2-enoyl-CoA. Decanoyl-CoA + FAD <=> trans-Dec-2-enoyl-CoA + FADH2 (R04754, EC 1.3.3.6, 1.3.8.7, 1.3.8.8). Catalysed by acyl-CoA oxidase: H7A72_07195; acyl-CoA dehydrogenase: H7A72_02570, H7A72_02625, H7A72_13995; long-chain-acyl-CoA dehydrogenase: H7A72_00335.
(14) trans-Dec-2-enoyl-CoA <=> (S)-Hydroxydecanoyl-CoA. (S)-Hydroxydecanoyl-CoA <=> trans-Dec-2-enoyl-CoA + H2O (R04744, EC 4.2.1.17). Catalysed by enoyl-CoA hydratase: H7A72_04400; 3-hydroxyacyl-CoA dehydrogenase / enoyl-CoA hydratase / 3-hydroxybutyryl-CoA epimerase: H7A72_00325.
(15) (S)-Hydroxydecanoyl-CoA <=> 3-Oxodecanoyl-CoA. Reaction R04743.
(16) 3-Oxodecanoyl-CoA <=> Octanoyl-CoA + Acetyl-CoA. Octanoyl-CoA + Acetyl-CoA <=> CoA + 3-Oxodecanoyl-CoA (R03778, EC 2.3.1.16). Catalysed by acetyl-CoA acyltransferase: H7A72_07000.
(17) Octanoyl-CoA => trans-Oct-2-enoyl-CoA. Octanoyl-CoA + FAD <=> trans-Oct-2-enoyl-CoA + FADH2 (R03777, EC 1.3.3.6, 1.3.8.7, 1.3.8.8). Catalysed by acyl-CoA oxidase: H7A72_07195; acyl-CoA dehydrogenase: H7A72_02570, H7A72_02625, H7A72_13995; long-chain-acyl-CoA dehydrogenase: H7A72_00335.
(18) trans-Oct-2-enoyl-CoA <=> (S)-3-Hydroxyoctanoyl-CoA. (S)-3-Hydroxyoctanoyl-CoA <=> trans-Oct-2-enoyl-CoA + H2O (R04746, EC 4.2.1.17). Catalysed by enoyl-CoA hydratase: H7A72_04400; 3-hydroxyacyl-CoA dehydrogenase / enoyl-CoA hydratase / 3-hydroxybutyryl-CoA epimerase: H7A72_00325.
(19) (S)-3-Hydroxyoctanoyl-CoA <=> 3-Oxooctanoyl-CoA. (S)-3-Hydroxyoctanoyl-CoA + NAD+ <=> 3-Oxooctanoyl-CoA + NADH + H+ (R04745, EC 1.1.1.35). Catalysed by 3-hydroxyacyl-CoA dehydrogenase / enoyl-CoA hydratase / 3-hydroxybutyryl-CoA epimerase: H7A72_00325.
(20) 3-Oxooctanoyl-CoA <=> Hexanoyl-CoA + Acetyl-CoA. Hexanoyl-CoA + Acetyl-CoA <=> CoA + 3-Oxooctanoyl-CoA (R04747, EC 2.3.1.16). Catalysed by acetyl-CoA acyltransferase: H7A72_07000.
(21) Hexanoyl-CoA => trans-Hex-2-enoyl-CoA. Hexanoyl-CoA + FAD <=> trans-Hex-2-enoyl-CoA + FADH2 (R04751, EC 1.3.3.6, 1.3.8.7, 1.3.8.8). Catalysed by acyl-CoA oxidase: H7A72_07195; acyl-CoA dehydrogenase: H7A72_02570, H7A72_02625, H7A72_13995; long-chain-acyl-CoA dehydrogenase: H7A72_00335.
(22) trans-Hex-2-enoyl-CoA <=> (S)-Hydroxyhexanoyl-CoA. (S)-Hydroxyhexanoyl-CoA <=> trans-Hex-2-enoyl-CoA + H2O (R04749, EC 4.2.1.17). Catalysed by enoyl-CoA hydratase: H7A72_04400; 3-hydroxyacyl-CoA dehydrogenase / enoyl-CoA hydratase / 3-hydroxybutyryl-CoA epimerase: H7A72_00325.
(23) (S)-Hydroxyhexanoyl-CoA <=> 3-Oxohexanoyl-CoA. (S)-Hydroxyhexanoyl-CoA + NAD+ <=> 3-Oxohexanoyl-CoA + NADH + H+ (R04748, EC 1.1.1.35). Catalysed by 3-hydroxyacyl-CoA dehydrogenase / enoyl-CoA hydratase / 3-hydroxybutyryl-CoA epimerase: H7A72_00325.
(24) 3-Oxohexanoyl-CoA <=> Butanoyl-CoA + Acetyl-CoA. Acetyl-CoA + Butanoyl-CoA <=> CoA + 3-Oxohexanoyl-CoA (R01177, EC 2.3.1.16, 2.3.1.9). Catalysed by acetyl-CoA C-acetyltransferase: H7A72_00320, H7A72_00625, H7A72_02640, H7A72_04325, H7A72_06365, H7A72_11205; acetyl-CoA acyltransferase: H7A72_07000.
(25) Butanoyl-CoA => Crotonoyl-CoA. Butanoyl-CoA + FAD <=> FADH2 + Crotonoyl-CoA (R01175, EC 1.3.3.6, 1.3.8.7). Catalysed by acyl-CoA oxidase: H7A72_07195; acyl-CoA dehydrogenase: H7A72_02570, H7A72_02625, H7A72_13995.
(26) Crotonoyl-CoA <=> (S)-3-Hydroxybutanoyl-CoA. (S)-3-Hydroxybutanoyl-CoA <=> Crotonoyl-CoA + H2O (R03026, EC 4.2.1.17). Catalysed by enoyl-CoA hydratase: H7A72_04400; 3-hydroxyacyl-CoA dehydrogenase / enoyl-CoA hydratase / 3-hydroxybutyryl-CoA epimerase: H7A72_00325.
(27) (S)-3-Hydroxybutanoyl-CoA <=> Acetoacetyl-CoA. (S)-3-Hydroxybutanoyl-CoA + NAD+ <=> Acetoacetyl-CoA + NADH + H+ (R01975, EC 1.1.1.35). Catalysed by 3-hydroxyacyl-CoA dehydrogenase / enoyl-CoA hydratase / 3-hydroxybutyryl-CoA epimerase: H7A72_00325.
(28) Acetoacetyl-CoA <=> Acetyl-CoA. 2 Acetyl-CoA <=> CoA + Acetoacetyl-CoA (R00238, EC 2.3.1.16, 2.3.1.9). Catalysed by acetyl-CoA C-acetyltransferase: H7A72_00320, H7A72_00625, H7A72_02640, H7A72_04325, H7A72_06365, H7A72_11205; acetyl-CoA acyltransferase: H7A72_07000.

## Further reactions
- Hexadecanoic acid <=> Palmitoyl-CoA. ATP + Hexadecanoic acid + CoA <=> AMP + Palmitoyl-CoA + Diphosphate (R01280, EC 6.2.1.3). Catalysed by long-chain-fatty-acid---CoA ligase: H7A72_02620, H7A72_02650, H7A72_04505, H7A72_05430, H7A72_06695, H7A72_15725.
- (S)-3-Hydroxybutanoyl-CoA <=> (R)-3-Hydroxybutanoyl-CoA (R03276, EC 5.1.2.3). Catalysed by 3-hydroxyacyl-CoA dehydrogenase / enoyl-CoA hydratase / 3-hydroxybutyryl-CoA epimerase: H7A72_00325.
- Glutaryl-CoA => Crotonoyl-CoA. Glutaryl-CoA + FAD <=> FADH2 + Crotonoyl-CoA + CO2 (R02487, EC 1.3.8.6). Catalysed by glutaryl-CoA dehydrogenase: H7A72_13070.
- Primary alcohol <=> Aldehyde. Primary alcohol + NAD+ <=> Aldehyde + NADH + H+ (R00623, EC 1.1.1.1). Catalysed by alcohol dehydrogenase: H7A72_06410.
- Oxidized rubredoxin => Reduced rubredoxin. 2 Reduced rubredoxin + NAD+ + H+ <=> 2 Oxidized rubredoxin + NADH (R02000, EC 1.18.1.3). Catalysed by 3-phenylpropionate/trans-cinnamate dioxygenase ferredoxin reductase component: H7A72_16190.

This pathway is Fatty acid degradation - Janibacter sp. YB324.
KEGG pathway jay00071
Class: Metabolism > Lipid metabolism

## Modules complete in this genome
- beta-Oxidation, acyl-CoA synthesis (M00086)
- beta-Oxidation (M00087)
